Phosphatidylethanolamine biosynthesis in Salisediminibacterium halotolerans

Class: Phospholipid metabolism. Proteins placed by automatic annotation (unreviewed entries).

Other members. Genes: SAMN05444126_10624 (A0A1H9S330)
